DNA damage response > nonhomologous end-joining (NHEJ) repair > Ku70-Ku80 helicase complex > component KU80
Populus trichocarpa, MapMan bin assignment (PLAZA 5.0)

Identifier: 14.4.1.2
Parent bin: DNA damage response > nonhomologous end-joining (NHEJ) repair > Ku70-Ku80 helicase complex

Genes assigned to this bin (2):
- LOC7464861 (ATP-dependent DNA helicase 2 subunit KU80)
- Potri.002G148200
